L-lysine biosynthesis via DAP pathway in Corallococcus interemptor

Class: Amino-acid biosynthesis. Proteins placed by automatic annotation (unreviewed entries).

Sub-pathway: (S)-tetrahydrodipicolinate from L-aspartate
Step 1 of 4: aspartate kinase (EC 2.7.2.4). Genes: D7X96_28585 (A0A3A8QE40), D7X96_02415 (A0A3A8QWW8)
  L-aspartate + ATP = 4-phospho-L-aspartate + ADP [RHEA:23776]
Step 1 of 4: aspartate kinase (EC 2.7.2.4); homoserine dehydrogenase (EC 1.1.1.3). Genes: D7X96_16045 (A0A3A8QQ84)
  L-aspartate + ATP = 4-phospho-L-aspartate + ADP [RHEA:23776]
  L-homoserine + NADP(+) = L-aspartate 4-semialdehyde + NADPH + H(+) [RHEA:15761]
  L-homoserine + NAD(+) = L-aspartate 4-semialdehyde + NADH + H(+) [RHEA:15757]
Step 3 of 4: 4-hydroxy-tetrahydrodipicolinate synthase (EC 4.3.3.7). Genes: dapA (D7X96_29775, A0A3A8Q610)
  L-aspartate 4-semialdehyde + pyruvate = (2S,4S)-4-hydroxy-2,3,4,5-tetrahydrodipicolinate + H2O + H(+) [RHEA:34171]
Step 4 of 4: 4-hydroxy-tetrahydrodipicolinate reductase (EC 1.17.1.8). Genes: dapB (D7X96_29780, A0A3A8Q4G4)
  (S)-2,3,4,5-tetrahydrodipicolinate + NADP(+) + H2O = (2S,4S)-4-hydroxy-2,3,4,5-tetrahydrodipicolinate + NADPH + H(+) [RHEA:35331]
  (S)-2,3,4,5-tetrahydrodipicolinate + NAD(+) + H2O = (2S,4S)-4-hydroxy-2,3,4,5-tetrahydrodipicolinate + NADH + H(+) [RHEA:35323]

Sub-pathway: DL-2,6-diaminopimelate from LL-2,6-diaminopimelate
Step 1 of 1: diaminopimelate epimerase (EC 5.1.1.7). Genes: dapF (D7X96_33240, A0A3A8PW24)
  (2S,6S)-2,6-diaminopimelate = meso-2,6-diaminopimelate [RHEA:15393]

Sub-pathway: L-lysine from DL-2,6-diaminopimelate
Step 1 of 1: diaminopimelate decarboxylase (EC 4.1.1.20). Genes: lysA (D7X96_29770, A0A3A8Q0U6)
  meso-2,6-diaminopimelate + H(+) = L-lysine + CO2 [RHEA:15101]

Not placed at a step:
Other members. Genes: asd (D7X96_31425, A0A3A8QA21)
